Amino acid metabolism > degradation > aromatic amino acid > aromatic amino acid decarboxylase
Brassica rapa, MapMan bin assignment (PLAZA 5.0)

Identifier: 4.2.8.3
Parent bin: Amino acid metabolism > degradation > aromatic amino acid

Genes assigned to this bin (6):
BraA09t41280Z, BraA09t36926Z, BraA01t00870Z, BraA09t36929Z, BraA07t27829Z, BraA07t27828Z
